EMBL GEMs Dietzia timorensis ID05 A0528, a genome-scale metabolic model of Dietzia timorensis ID05 A0528: subsystems with one or two reactions
The model file names no subsystems; reactions are grouped by the subsystem or pathway that their identifiers have in BiGG, VMH, KEGG or MetaCyc, so a group may be only a fragment of its pathway.

Aromatic Acid Breakdown
- H+ [periplasm] + 3 Hydroxyphenylacetic acid [periplasm] => H+ [cytosol] + 3 Hydroxyphenylacetic acid [cytosol]. HPA permease, encoded by WP_067475428.1.
- H+ + NADH + O2 + 3 Hydroxyphenylacetic acid => H2O + NAD+ + 3-4-Dihydroxyphenylacetate in the cytosol. HPA monooxygenase (EC 1.14.14.9), encoded by WP_067472945.1 and WP_067475727.1.

Benzoate degradation
- CoA + 3-Oxoadipyl-CoA => Acetyl-CoA + Succinyl-CoA in the cytosol. 3-oxoadipyl-CoA thiolase (EC 2.3.1.174), encoded by WP_067471448.1 or WP_067472638.1 or WP_067475030.1.

Urea cycle and metabolism of amino groups
- 4-Aminobutanal + H2O + NADP+ => 4-Aminobutanoate + 2 H+ + NADPH in the cytosol. 4-Aminobutyraldehyde:NAD+ oxidoreductase (EC 1.2.1.3), encoded by WP_067472237.1.

Aminosugars metabolism
- N-Acetyl-D-glucosamine 6-phosphate <=> N-Acetyl-D-glucosamine 1-phosphate in the cytosol. Phosphoacetylglucosamine mutase (EC 5.4.2.3), encoded by WP_067475179.1.

Carbohydrate Metabolism
- (S)-2-Acetolactate + H+ => CO2 + R Acetoin in the cytosol. Acetolactate decarboxylase (EC 4.1.1.5), no gene assigned.

Vitamins and Cofactor Biosynthesis
- CoA + H2O => 2 H+ + Pantetheine 4'-phosphate + Adenosine 3',5'-bisphosphate in the cytosol. Acyl Carrier Protein Synthase (EC 3.6.1.-), encoded by WP_082908710.1.
- D-4'-Phosphopantothenate + CTP + L-Cysteine => N-((R)-4-Phosphopantothenoyl)-L-cysteine + CDP + H+ + Phosphate in the cytosol. Phosphopantothenate-cysteine ligase (EC 6.3.2.5), encoded by WP_067471045.1.

Propanoate metabolism
- ATP + CoA + Propionate (n-C3:0) => AMP + Propanoyl-CoA + Diphosphate in the cytosol. Acetyl-CoA synthase (propionate) (EC 6.2.1.17), encoded by WP_067477813.1 or WP_082908436.1 or WP_082908616.1.
- ATP + Bicarbonate + Propanoyl-CoA => ADP + H+ + (S)-Methylmalonyl-CoA + Phosphate in the cytosol. Propionyl-CoA carboxylase (EC 6.4.1.3), encoded by (WP_067472541.1 and WP_075844993.1) or (WP_067472803.1 and WP_067477891.1) or (WP_067472803.1 and WP_075844993.1) or (WP_067477125.1 and WP_075844980.1).

Purine synthesis
- Adenosine + GTP => AMP + GDP + H+ in the cytosol. Adenosine kinase, encoded by WP_067473239.1.
- Adenosine + DGTP => AMP + DGDP + H+ in the cytosol. Adenosine kinase, encoded by WP_067473239.1.

Thiamine metabolism
- 5-amino-1-(5-phospho-D-ribosyl)imidazole + 2 H+ => 4-Amino-5-hydroxymethyl-2-methylpyrimidine + Glycolaldehyde + Phosphate in the cytosol. 4 amino 5 hydroxymethyl 2 methylpyrimidine synthetase, encoded by WP_082908679.1.
- H2O + Thiamin => 4-Amino-5-hydroxymethyl-2-methylpyrimidine + 4-Methyl-5-(2-hydroxyethyl)-thiazole + H+ in the cytosol. Thiaminase (EC 3.5.99.2), encoded by WP_067473659.1.

IMP Biosynthesis
- 5-amino-1-(5-phospho-D-ribosyl)imidazole + CO2 <=> 5-amino-1-(5-phospho-D-ribosyl)imidazole-4-carboxylate + H+ in the cytosol. Phosphoribosylaminoimidazole carboxylase (EC 4.1.1.21), encoded by (WP_067477996.1 and WP_067477999.1) or (WP_067477999.1 and WP_075844860.1).

Ubiquinone Biosynthesis
- 2-Demethylmenaquinone 8 + S-Adenosyl-L-methionine + H+ => S-Adenosyl-L-homocysteine + Menaquinol 8 in the cytosol. S-adenosylmethione:2-demthylmenaquinone methyltransferase (menaquinone 8), encoded by WP_067474048.1.

beta-Alanine metabolism
- Beta-Alanine + Pyruvate <=> L-Alanine + Malonate semialdehyde in the cytosol. B alanine pyruvate aminotransferase (EC 2.6.1.18), no gene assigned.

ATP-driven transport
- ATP [cytosol] + H2O [cytosol] + L-Arginine [extracellular space] => ADP [cytosol] + L-Arginine [cytosol] + H+ [cytosol] + Phosphate [cytosol]. L-arginine transport via ABC system (EC 3.6.3.21), encoded by WP_067471979.1 and WP_067472992.1 and WP_067473901.1.

Glycine, serine and threonine metabolism
- Betaine aldehyde + H2O + NAD+ => Glycine betaine + 2 H+ + NADH in the cytosol. Betaine-aldehyde dehydrogenase (EC 1.2.1.8), encoded by WP_006897513.1 or WP_067474647.1.
- Glycine + H+ + Lipoylprotein => CO2 + S Aminomethyldihydrolipoylprotein in the cytosol. Glycine-cleavage complex (EC 1.4.4.2), encoded by WP_075844900.1.

Alternate Carbon and Nitrogen source, Amines and Polyamines Metabolism
- Betaine aldehyde + H2O + NADP+ => Glycine betaine + 2 H+ + NADPH in the cytosol. Betaine-aldehyde dehydrogenase (EC 1.2.1.8), encoded by WP_006897513.1.

Cellulose Metabolism
- 2 H2O + Cellulose (n=6 repeating units) => 3 Cellobiose in the cytosol. Celluase, no gene assigned.

Other Amino Acid Metabolism
- Choline + NAD+ => Betaine aldehyde + H+ + NADH in the cytosol. Choline dehydrogenase (EC 1.1.1.1), encoded by WP_067474650.1.

Pyrimidine metabolism
- CTP + H+ + H2O => Ammonium + UTP in the cytosol. DCTP deaminase (EC 3.5.4.13), encoded by WP_067477417.1.

Purine metabolism
- ATP + Deoxyguanosine => ADP + DGMP + H+ in the cytosol. Deoxyguanosine kinase (EC 2.7.1.113, 2.7.1.145, 2.7.1.74), no gene assigned.
- ATP + IDP => ADP + ITP in the cytosol. Nucleoside diphosphate kinase  ATPIDP (EC 2.7.4.6), encoded by WP_067471513.1.

Glycerolipid metabolism
- ATP + Dihydroxyacetone => ADP + Dihydroxyacetone phosphate + H+ in the cytosol. Dihydroxyacetone kinase (EC 2.7.1.29), encoded by WP_067473651.1.
- D-Glyceraldehyde + H2O + NAD+ => (R)-Glycerate + 2 H+ + NADH in the cytosol. D-Glyceraldehyde dehydrogenase (EC 1.2.1.3), encoded by WP_006897513.1 or WP_067472237.1.

Folate biosynthesis
- Dihydroneopterin => Glycolaldehyde + 2 Amino 4 hydroxy 6 hydroxymethyl 7 8 dihydropteridine in the cytosol. Dihydroneopterin aldolase, no gene assigned.
- Chorismate + Ammonium => 4-amino-4-deoxychorismate + H2O in the cytosol. PABB (EC 2.6.1.85), encoded by WP_083657621.1.

UTP/CTP de novo Synthesis
- (S)-Dihydroorotate + Menaquinone 6 <=> Orotate + Menaquinol 6 in the cytosol. DHORD3 (EC 1.3.3.1), encoded by WP_067471156.1.

Riboflavin metabolism
- GTP + 3 H2O => Formate + 2 H+ + Diphosphate + 2 5 Diamino 6 hydroxy 4 5 phosphoribosylamino pyrimidine in the cytosol. GTP cyclohydrolase II, encoded by WP_082908278.1.
- H+ + H2O + 2 5 Diamino 6 hydroxy 4 5 phosphoribosylamino pyrimidine => 5-Amino-6-(5'-phosphoribosylamino)uracil + Ammonium in the cytosol. Diaminohydroxyphosphoribosylaminopyrimidine deaminase, encoded by WP_067471059.1.

Methane metabolism
- Formate + NAD+ => CO2 + NADH in the cytosol. Formate dehydrogenase (EC 1.2.1.2), encoded by WP_067470772.1 and WP_082908658.1.

Respiratory chain
- NADP+ + Reduced ferredoxin <=> H+ + NADPH + Oxidized ferredoxin in the cytosol. FRDO (EC 1.18.1.2), encoded by WP_067478656.1 and WP_067478659.1.
- D-Lactate + Menaquinone 6 => Pyruvate + Menaquinol 6 in the cytosol. LDH D1, no gene assigned.

One carbon pool by folate
- 5,6,7,8-Tetrahydrofolate + S Aminomethyldihydrolipoylprotein => 5,10-Methylenetetrahydrofolate + Ammonium + Dihydrolipolprotein in the cytosol. Glycine cleavage complex (EC 2.1.2.10), encoded by WP_067473261.1.

Galactose metabolism
- H2O + Tryptophanyl-beta-D-glucuronide => D-Glucuronate + H+ + L-Tryptophan in the cytosol. Beta-glucuronidase (tryptophanyl), no gene assigned.
- L-Tryptophan + UDP-D-glucuronate <=> UDP + Tryptophanyl-beta-D-glucuronide in the cytosol. Glucuronosyltransferase (tryptophanyl), no gene assigned.

Glucan Metabolism
- 3 H2O + Beta-1,3/1,4-glucan (Barley, n=4, Glc beta1->3,4 Glc) => 4 D-Glucose in the cytosol. Glucan hydrolysis by beta-1,4- and beta-1,3 glucosidase, encoded by WP_082908664.1.
- 5 H2O + Beta-1,3/1,4-glucan (Barley, n=6, Glc beta1->3,4 Glc) => 6 D-Glucose in the cytosol. Glucan hydrolysis by beta-1,4- and beta-1,3 glucosidase, encoded by WP_082908664.1.

DGLU transport
- H+ [extracellular space] + D-Glutamate [extracellular space] => D-Glutamate [cytosol] + H+ [cytosol]. D glutamate transport in via proton symport, no gene assigned.

Glyoxylate and dicarboxylate metabolism
- Glycolate + O2 => Glyoxylate + Hydrogen peroxide in the cytosol. Glycolate oxidase (EC 1.1.3.15), encoded by WP_067473665.1 or WP_067474801.1 or WP_083657659.1.
- Glyoxylate + H2O + NAD+ => 2 H+ + NADH + Oxalate in the cytosol. Glyoxylate oxidase, encoded by WP_006897513.1 or WP_067472237.1.

Glyoxylate Metabolism
- ATP + (R)-Glycerate => 3-Phospho-D-glycerate + ADP + H+ in the cytosol. Glycerate kinase (EC 2.7.1.31), encoded by WP_067475313.1.

Glutathione metabolism
- 2 Reduced glutathione + Hydrogen peroxide => Oxidized glutathione + 2 H2O in the cytosol. Glutathione peridoxase (EC 1.11.1.9), encoded by WP_067475368.1.

Putative Transporters
- 3-hydroxycinnamic acid [extracellular space] + H+ [extracellular space] <=> 3-hydroxycinnamic acid [cytosol] + H+ [cytosol]. 3-hydroxycinnamic acid transport via proton symport, reversible, encoded by WP_082908495.1.
- 3-(3-hydroxy-phenyl)propionate [extracellular space] + H+ [extracellular space] <=> 3-(3-hydroxy-phenyl)propionate [cytosol] + H+ [cytosol]. 3-(3-hydroxyphenyl)propionate transport via proton symport, reversible, encoded by WP_082908495.1.

Tyrosine metabolism
- 2-Hydroxyhepta-2-4-dienedioate <=> 2-Oxohept-3-ene-1,7-dioate in the cytosol. 2-hydroxyhepta-2,4-diene-1,7-dioate isomerase, encoded by WP_067472158.1.
- H2O + 2-Oxohept-3-ene-1,7-dioate => 2,4-Dihydroxyhept-2-enedioate in the cytosol. 2-oxo-hept-3-ene-1,7-dioate hydratase (EC 4.2.1.-), no gene assigned.

Glycine, serine, alanine, and threonine metabolism
- L-Homoserine + NAD+ <=> L-Aspartate 4-semialdehyde + H+ + NADH in the cytosol. HSDx (EC 1.1.1.3), encoded by WP_067472016.1.

ICIT transport
- H+ [extracellular space] + Isocitrate [extracellular space] <=> H+ [cytosol] + Isocitrate [cytosol]. Isocitrate transport inout via proton symport, encoded by WP_067474962.1.

Channel-type facilitator
- Potassium [cytosol] + H+ [extracellular space] => H+ [cytosol] + Potassium [extracellular space]. Potassium transport out via proton antiport, encoded by WP_067478173.1 or WP_075845039.1 or WP_083657650.1.
- Nitrite [cytosol] => Nitrite [extracellular space]. Nitrite transport, extracellular, encoded by WP_067477215.1.

Laminarine Metabolism
- H2O + Laminaribiose => 2 D-Glucose in the cytosol. Laminaribiase, encoded by WP_082908664.1.

Fructose and mannose metabolism
- GTP + H+ + D-Mannose 1-phosphate => GDP-D-mannose + Diphosphate in the cytosol. Mannose 1 phosphate guanylyltransferase (EC 2.7.7.13), encoded by WP_067477861.1.

Photosynthesis
- H+ + NADPH + 0.5 O2 => H2O + NADP+ in the cytosol. Mehler reaction (EC 1.6.3.2), encoded by WP_067474563.1.

Inositol phosphate metabolism
- D-Glucose 6-phosphate => 1D-myo-Inositol 1-phosphate in the cytosol. Myo Inositol 1 phosphate synthase (EC 5.5.1.4), encoded by WP_067470806.1.

1 2 Propanediol Catabolism
- CoA + NAD+ + Propanal <=> H+ + NADH + Propanoyl-CoA in the cytosol. Methylmalonate-semialdehyde dehydrogenase (propanol) (EC 1.2.1.87), encoded by WP_067472829.1.

Inositol Metabolism
- CoA + Malonate semialdehyde + NAD+ => Acetyl-CoA + CO2 + NADH in the cytosol. Methylmalonate-semialdehyde dehydrogenase (malonic semialdehyde) (EC 1.2.1.27), encoded by WP_067472829.1.

Nicotinate and nicotinamide metabolism
- H+ + Nicotinate + 5-Phospho-alpha-D-ribose 1-diphosphate => Nicotinate D-ribonucleotide + Diphosphate in the cytosol. NAPRTase (EC 2.4.2.11), encoded by WP_067470685.1.

Other
- H+ + Ammonia <=> Ammonium in the cytosol. Ammomnium proton dissociation, spontaneous (no gene).

NAD Metabolism
- H2O + NMN => Phosphate + N Ribosylnicotinamide C11H15N2O5 in the cytosol. Nicotinamide ribonucleotide phosphohydrolase (EC 3.1.3.5), no gene assigned.

Biomass and maintenance functions
- ATP + H2O => ADP + H+ + Phosphate in the cytosol. Nucleoside-triphosphatase (ATP) (EC 3.6.4.9), encoded by WP_067474178.1 or WP_067474833.1 or WP_082908677.1.
- ATP + H2O => ADP + H+ + Phosphate in the cytosol. ATP maintenance requirement (EC 3.6.1.15, 3.6.1.3, 3.6.1.5), spontaneous (no gene).

Nitrite metabolism
- Nitrate + Reduced thioredoxin => H2O + Nitrite + Oxidized thioredoxin in the cytosol. NTRARz, encoded by WP_067471288.1.

Central Metabolism
- Acetoacetate + Succinyl-CoA => Acetoacetyl-CoA + Succinate in the cytosol. 3-oxoacid CoA-transferase (Succinyl-CoA: acetoacetate) (EC 2.8.3.5), encoded by WP_067471445.1 and WP_082908315.1.

ORN transport
- ATP [cytosol] + H2O [cytosol] + Ornithine [extracellular space] => ADP [cytosol] + H+ [cytosol] + Ornithine [cytosol] + Phosphate [cytosol]. Ornithine transport via ABC system (EC 3.6.3.21), encoded by WP_067471979.1 and WP_067472995.1 and WP_082908338.1.

Amino Acid Metabolism
- Glyceraldehyde 3-phosphate + L-Glutamine + Alpha-D-Ribose 5-phosphate => L-Glutamate + H+ + 3 H2O + Phosphate + Pyridoxal 5'-phosphate in the cytosol. Pyridoxal-5-phosphate synthase, encoded by WP_067470982.1 and WP_075844922.1.
- N2-Acetyl-L-ornithine + L-Glutamate <=> N-Acetyl-L-glutamate + Ornithine in the cytosol. Ornithine transacetylase (EC 2.3.1.35), encoded by WP_067475881.1 or WP_067476678.1.

Photorespiration/Glyoxylate Degredation
- H+ + Oxalate => CO2 + Formate in the cytosol. Oxalate decarboxylase (EC 4.1.1.2), no gene assigned.

Gluconeogenesis
- H+ + Pyruvate + Lipoamide => CO2 + S-Acetyldihydrolipoamide in the cytosol. Pyruvate dehydrogenase (lipoamide) (EC 1.2.4.1), encoded by WP_067470719.1.
- CoA + S-Acetyldihydrolipoamide <=> Acetyl-CoA + Dihydrolipoamide in the cytosol. Pyruvate dehydrogenase (dihydrolipoamide) reversible (EC 2.3.1.12), no gene assigned.

Respiration
- ATP + Diphosphate => ADP + Inorganic triphosphate in the cytosol. Polyphosphate kinase, encoded by WP_067477065.1 or WP_082908458.1.
- ATP + Phosphate => ADP + Diphosphate in the cytosol. Polyphosphate kinase, encoded by WP_082908458.1.

CoA Biosynthesis
- D-4'-Phosphopantothenate + ATP + L-Cysteine => N-((R)-4-Phosphopantothenoyl)-L-cysteine + AMP + H+ + Diphosphate in the cytosol. 4'-Phosphopantothenate:L-cysteine ligase (EC 6.3.2.5), encoded by WP_067471045.1.

Amino acids and related molecules
- H2O + S-Ribosyl-L-homocysteine => L-Homocysteine + D-Ribose in the cytosol. 5 deoxyribos 5 ylhomocysteinase (EC 4.4.1.21), no gene assigned.

Nucleotides
- ATP + H+ + Sulfate => Adenosine 5'-phosphosulfate + Diphosphate in the cytosol. Sulfate adenylyltransferase (EC 2.7.7.4), encoded by WP_067475214.1 and WP_067475216.1.

Cofactor Metabolism
- Isochorismate + Succinic semialdehyde => 2-Succinyl-6-hydroxy-2,4-cyclohexadiene-1-carboxylate + Pyruvate in the cytosol. SHCHCS, encoded by WP_075844997.1.
- Fe2+ + Sirohydrochlorin 2 => 2 H+ + Siroheme in the cytosol. SHCHF2, encoded by WP_067471741.1.

Glycogen and sucrose metabolism
- D-Fructose 6-phosphate + UDPglucose => H+ + Sucrose 6-phosphate + UDP in the cytosol. Sucrose phosphate synthase (EC 2.4.1.14), encoded by WP_067473391.1.
- H2O + Sucrose 6-phosphate => Phosphate + Sucrose in the cytosol. Sucrose-phosphate phosphatase (EC 3.1.3.24), no gene assigned.

Oxidoreduction of electron transfer metabolites
- H+ + NADPH + Succinyl-CoA <=> CoA + NADP+ + Succinic semialdehyde in the cytosol. Succinyl-coA reductase (NADPH) (EC 1.2.1.76), encoded by WP_075845098.1.

Energy Metabolism
- FADH2 + Ubiquinone => FAD + Ubiquinol in the cytosol. Succinate dehydrogenase cytochrome b, encoded by WP_075844828.1.

Cofactor and Prosthetic Group Metabolism
- Hydrogen peroxide + Reduced thioredoxin => 2 H2O + Oxidized thioredoxin in the cytosol. Hydrogen peroxide reductase (thioredoxin) (EC 1.11.1.16), encoded by (WP_067471288.1 and WP_067472740.1) or (WP_067471699.1 and WP_067472414.1) or (WP_067471699.1 and WP_067472456.1) or (WP_067471699.1 and WP_067472740.1) or (WP_067471699.1 and WP_075845117.1).

Tryptophan metabolism
- 2-Oxoglutarate + L-Tryptophan <=> L-Glutamate + Indolepyruvate in the cytosol. Tryptophan transaminase (EC 2.6.1.27), encoded by WP_067477317.1.

Xylan Metabolism
- 2 H2O + Xylotriose <=> 3 D-Xylose in the cytosol. Exo-xylosidase, encoded by WP_082908664.1.
- H2O + Xylobiose <=> 2 D-Xylose in the cytosol. Exo-xylosidase, encoded by WP_082908664.1.